Organism: Mycolicibacterium poriferae. Proteins placed by automatic annotation (unreviewed entries).

Member: 5-amino-6-(D-ribitylamino)uracil--L-tyrosine 4-hydroxyphenyl transferase (EC 2.5.1.147); 7,8-didemethyl-8-hydroxy-5-deazariboflavin synthase (EC 4.3.1.32). Genes: fbiC (MPOR_45990, A0A6N4VHB9)
  5-amino-6-(D-ribitylamino)uracil + L-tyrosine + S-adenosyl-L-methionine = 5-amino-5-(4-hydroxybenzyl)-6-(D-ribitylimino)-5,6-dihydrouracil + 2-iminoacetate + 5'-deoxyadenosine + L-methionine + H(+) [RHEA:55200]
  5-amino-5-(4-hydroxybenzyl)-6-(D-ribitylimino)-5,6-dihydrouracil + S-adenosyl-L-methionine = 7,8-didemethyl-8-hydroxy-5-deazariboflavin + 5'-deoxyadenosine + L-methionine + NH4(+) + H(+) [RHEA:55204]

Pathway: coenzyme F0 biosynthesis (cofactor biosynthesis) in Mycolicibacterium poriferae.
